RNA processing > RNA modification > N6-threonylcarbamoylation
Musa acuminata, MapMan bin assignment (PLAZA 5.0)

Identifier: 16.5.2
Parent bin: RNA processing > RNA modification
Child terms with annotated genes: RNA processing > RNA modification > N6-threonylcarbamoylation > threonylcarbamoyl-AMP synthase (SUA5) (2); RNA processing > RNA modification > N6-threonylcarbamoylation > KEOPS/EKC threonylcarbamoyl-AMP synthase complex (6); RNA processing > RNA modification > N6-threonylcarbamoylation > mitochondrial tRNA threonylcarbamoyl transferase (1); RNA processing > RNA modification > N6-threonylcarbamoylation > tRNA adenine-N6-methyltransferase (1)

RNA processing > RNA modification > N6-threonylcarbamoylation > threonylcarbamoyl-AMP synthase (SUA5) (2):
Ma06_g01340, Ma09_g03130

RNA processing > RNA modification > N6-threonylcarbamoylation > KEOPS/EKC threonylcarbamoyl-AMP synthase complex (6):
Ma01_g05460, Ma02_g02260, Ma07_g10580, Ma07_g27280, Ma10_g26440, Ma11_g14140

RNA processing > RNA modification > N6-threonylcarbamoylation > mitochondrial tRNA threonylcarbamoyl transferase (1):
Ma02_g02640

RNA processing > RNA modification > N6-threonylcarbamoylation > tRNA adenine-N6-methyltransferase (1):
Ma08_g25580
